L-lysine biosynthesis via DAP pathway in Mycobacterium kyorinense

Class: Amino-acid biosynthesis. Proteins placed by automatic annotation (unreviewed entries).

Sub-pathway: (S)-tetrahydrodipicolinate from L-aspartate
Step 1 of 4: aspartate kinase (EC 2.7.2.4). Genes: AWC14_18400 (A0A1X1YLL3)
  L-aspartate + ATP = 4-phospho-L-aspartate + ADP [RHEA:23776]
Step 2 of 4: aspartate-semialdehyde dehydrogenase (EC 1.2.1.11). Genes: asd (AWC14_18395, A0A1X1YLJ2)
  L-aspartate 4-semialdehyde + phosphate + NADP(+) = 4-phospho-L-aspartate + NADPH + H(+) [RHEA:24284]
Step 3 of 4: 4-hydroxy-tetrahydrodipicolinate synthase (EC 4.3.3.7). Genes: dapA (AWC14_04275, A0A1X1XZI3)
  L-aspartate 4-semialdehyde + pyruvate = (2S,4S)-4-hydroxy-2,3,4,5-tetrahydrodipicolinate + H2O + H(+) [RHEA:34171]
Step 4 of 4: 4-hydroxy-tetrahydrodipicolinate reductase (EC 1.17.1.8). Genes: dapB (AWC14_04360, A0A1X1XZK6)
  (S)-2,3,4,5-tetrahydrodipicolinate + NAD(+) + H2O = (2S,4S)-4-hydroxy-2,3,4,5-tetrahydrodipicolinate + NADH + H(+) [RHEA:35323]
  (S)-2,3,4,5-tetrahydrodipicolinate + NADP(+) + H2O = (2S,4S)-4-hydroxy-2,3,4,5-tetrahydrodipicolinate + NADPH + H(+) [RHEA:35331]

Sub-pathway: LL-2,6-diaminopimelate from (S)-tetrahydrodipicolinate (succinylase route)
Step 1 of 3: 2,3,4,5-tetrahydropyridine-2,6-dicarboxylate N-succinyltransferase (EC 2.3.1.117). Genes: dapD (AWC14_12550, A0A1X1XJV0)
  (S)-2,3,4,5-tetrahydrodipicolinate + succinyl-CoA + H2O = (S)-2-succinylamino-6-oxoheptanedioate + CoA [RHEA:17325]

Sub-pathway: DL-2,6-diaminopimelate from LL-2,6-diaminopimelate
Step 1 of 1: diaminopimelate epimerase (EC 5.1.1.7). Genes: dapF (AWC14_13090, A0A1X1XHM8)
  (2S,6S)-2,6-diaminopimelate = meso-2,6-diaminopimelate [RHEA:15393]

Sub-pathway: L-lysine from DL-2,6-diaminopimelate
Step 1 of 1: diaminopimelate decarboxylase (EC 4.1.1.20). Genes: lysA (AWC14_07080, A0A1X1XUM7), lysA (AWC14_06075, A0A1X1XV91)
  meso-2,6-diaminopimelate + H(+) = L-lysine + CO2 [RHEA:15101]
